A KEGG organism pathway
Organism: Pantoea phytostimulans (Prokaryotes > Bacteria > Enterobacteria > Pantoea)
The steps and any description are KEGG's general ones. This genome's genes are matched to them by orthology.
Only part of this genome's gene assignments is listed here.

Interactions and regulation (reference wiring, genes placed by orthology):
qseC activates qseB, kdpE and glrR by phosphorylation.
qseB induces expression of flhD and flhC.
crp induces expression of zur.

Genes:
ribA (ACF2G4_05890): GTP cyclohydrolase II [K01497; EC 3.5.4.25]
aroG (ACF2G4_01755): 3-deoxy-7-phosphoheptulonate synthase AroG [K01626; EC 2.5.1.54]
ACF2G4_04215: 3-deoxy-7-phosphoheptulonate synthase [K01626; EC 2.5.1.54]
fadD (ACF2G4_06305): long-chain-fatty-acid---CoA ligase [K01897; EC 6.2.1.3]
ACF2G4_07250: ABC transporter ATP-binding protein [K01996]
ACF2G4_13065: high-affinity branched-chain amino acid ABC transporter permease LivM [K01998]
ACF2G4_15825: ABC transporter permease [K02054]
flhC (ACF2G4_06810): flagellar transcriptional activator FlhC [K02402]
flhD (ACF2G4_06815): flagellar transcriptional activator FlhD [K02403]
secA (ACF2G4_17755): preprotein translocase subunit SecA [K03070; EC 7.4.2.8]
secB (ACF2G4_13975): preprotein translocase subunit SecB [K03071]
secE (ACF2G4_15585): preprotein translocase subunit SecE [K03073]
secG (ACF2G4_16640): preprotein translocase subunit SecG [K03075]
secY (ACF2G4_12480): preprotein translocase subunit SecY [K03076]
ffh (ACF2G4_10170): signal recognition particle subunit SRP54 [K03106; EC 3.6.5.4]
ftsY (ACF2G4_13100): fused signal recognition particle receptor [K03110]
yajC (ACF2G4_00460): preprotein translocase subunit YajC [K03210]
yidC (ACF2G4_14760): YidC/Oxa1 family membrane protein insertase [K03217]
hfq (ACF2G4_12100): host factor-I protein [K03666]
qseC (ACF2G4_14360): two-component system, OmpR family, sensor histidine kinase QseC [K07645; EC 2.7.13.3]
qseB (ACF2G4_14355): two-component system, OmpR family, response regulator QseB [K07666]
kdpE (ACF2G4_01535): two-component system, OmpR family, KDP operon response regulator KdpE [K07667]
glrR (ACF2G4_09745): two-component system, NtrC family, response regulator GlrR [K07715]
rcsA (ACF2G4_07100): LuxR family transcriptional regulator, capsular biosynthesis positive transcription factor [K07781]
sdiA (ACF2G4_02890): LuxR family transcriptional regulator, quorum-sensing system regulator SdiA [K07782]
zur (ACF2G4_15885): Fur family transcriptional regulator, zinc uptake regulator [K09823]
oppF (ACF2G4_06040): oligopeptide transport system ATP-binding protein [K10823]
crp (ACF2G4_12725): CRP/FNR family transcriptional regulator, cyclic AMP receptor protein [K10914]
ribD (ACF2G4_00490): diaminohydroxyphosphoribosylaminopyrimidine deaminase / 5-amino-6-(5-phosphoribosylamino)uracil reductase [K11752; EC 3.5.4.26, 1.1.1.193]
ACF2G4_02895: acyl-homoserine-lactone synthase [K13061; EC 2.3.1.184]
pdeR (ACF2G4_05840): c-di-GMP phosphodiesterase Gmr [K14051; EC 3.1.4.52]
oppB (ACF2G4_06055): oligopeptide transport system permease protein [K15581]
oppC (ACF2G4_06050): oligopeptide transport system permease protein [K15582]
ACF2G4_06045: ABC transporter ATP-binding protein [K15583]

The pathway described above: Quorum sensing - Pantoea phytostimulans
KEGG pathway pphi02024
Class: Cellular Processes > Cellular community - prokaryotes
